One subsystem of Path2Models BMID000000140474, a genome-scale metabolic model of Caldicellulosiruptor hydrothermalis (strain DSM 18901 / VKM B-2411 / 108): 10 reactions and 5 genes.
The model assigns no subsystems; reactions are grouped by the KEGG pathway of their KEGG reaction, so a group may be only a fragment of its pathway. Arrows are two-way because the pipeline did not curate directions.

1. S-adenosylmethioninamine:spermidine 3-aminopropyltransferase, EC 2.5.1.16, 2.5.1.22
   H(+) + 5'-S-methyl-5'-thioadenosine + spermine(4+) <-> spermidine(3+) + S-adenosylmethioninaminium  (intracellular)
   Genes: Calhy_1412 or MetaCyc_GHA8_254_MONOMER
   KEGG R02869

2. S-adenosylmethioninamine:putrescine 3-aminopropyltransferase, EC 2.5.1.16
   H(+) + spermidine(3+) + 5'-S-methyl-5'-thioadenosine <-> putrescine + S-adenosylmethioninaminium  (intracellular)
   Genes: Calhy_1412 or MetaCyc_GHA8_1456_MONOMER
   KEGG R01920

3. S-adenosylmethioninamine:cadaverine 3-aminopropyltransferase, EC 2.5.1.16
   H(+) + 5'-S-methyl-5'-thioadenosine + aminopropylcadaverine <-> S-adenosylmethioninaminium + cadaverine  (intracellular)
   Genes: Calhy_1412
   KEGG R08359

4. Isocitrate:NADP+ oxidoreductase (decarboxylating), EC 1.1.1.42
   CO(2) + 2-oxoglutarate + NADPH <-> NADP(+) + isocitrate(3-)  (intracellular)
   Genes: Calhy_2130
   KEGG R00267

5. D-glucose-6-phosphate:NADP+ 1-oxidoreductase, EC 1.1.1.49
   H(+) + 6-O-phosphono-D-glucono-1,5-lactone + NADPH <-> NADP(+) + beta-D-glucose 6-phosphate(2-)  (intracellular)
   KEGG R00835, R02736

6. 6-phospho-D-gluconate:NADP+ 2-oxidoreductase (decarboxylating), EC 1.1.1.-, 1.1.1.44
   CO(2) + D-ribulose 5-phosphate(2-) + NADPH <-> 6-phosphonatooxy-D-gluconate + NADP(+)  (intracellular)
   KEGG R01528

7. (5-L-Glutamyl)-L-amino-acid 5-glutamyltransferase (cyclizing), EC 2.3.2.4
   H(+) + an L-amino acid + 5-oxo-L-prolinate <-> 5-L-glutamyl amino acid  (intracellular)
   KEGG R03749

8. glutathione:L-amino-acid 5-glutamyltransferase, EC 2.3.2.2
   H(+) + an L-amino acid + glutathione <-> 5-L-glutamyl amino acid + L-cysteinylglycine  (intracellular)
   KEGG R01262

9. L-cysteinylglycine dipeptidase, EC 3.4.11.1, 3.4.11.2, 3.4.11.23, 3.4.13.-, 3.4.13.18, 3.4.13.3
   H2O + L-cysteinylglycine <-> glycine + L-cysteine zwitterion  (intracellular)
   KEGG R00899

10. 5-oxo-L-proline amidohydrolase (ATP-hydrolysing), EC 3.5.2.9
   2 H2O + ATP + 5-oxo-L-prolinate <-> H(+) + ADP + L-glutamate + phosphate  (intracellular)
   Genes: MetaCyc_GHA8_1748_MONOMER
   KEGG R00251

Genes: Calhy_1412, MetaCyc_GHA8_1456_MONOMER, MetaCyc_GHA8_254_MONOMER, Calhy_2130, MetaCyc_GHA8_1748_MONOMER

Subsystem: Glutathione metabolism